CTP biosynthesis via salvage pathway in Oncorhynchus mykiss

Class: Pyrimidine metabolism. Proteins placed by automatic annotation (unreviewed entries).

Sub-pathway: CTP from cytidine
Step 1 of 3: uridine/cytidine kinase (EC 2.7.1.48). Genes: ENSOMYG00000001574.2 (A0A8C7M000), uckl1a (A0A8C7PWM8), uckl1b (A0A8C7PZ78), ENSOMYG00000027198.2 (A0A8C7S0G5), uck2b (A0A8C7SC84), ENSOMYG00000035523.2 (A0A8C7T1N5), ENSOMYG00000037846.2 (A0A8C7TK11), ENSOMYG00000038302.2 (A0A8C7TKE5)
  uridine + ATP = UMP + ADP + H(+) [RHEA:16825]
  cytidine + ATP = CMP + ADP + H(+) [RHEA:24674]
Step 1 of 3: uridine/cytidine kinase (EC 2.7.1.48). Genes: ENSOMYG00000001574.2 (A0A8C7LR53), uckl1b (A0A8C7PZ36), uckl1a (A0A8C7Q044), ENSOMYG00000035523.2 (A0A8C7T5F5), ENSOMYG00000027198.2 (A0A8C7W024)
  cytidine + ATP = CMP + ADP + H(+) [RHEA:24674]
  uridine + ATP = UMP + ADP + H(+) [RHEA:16825]
